MapMan bin: External stimuli response > temperature > cold response > ICE-CBF cold acclimation transcriptional cascade > transcription factor (ICE1/2)
Species: Citrus clementina
Database: MapMan bin assignment (PLAZA 5.0)
Identifier: 26.4.3.4.1
Parent bin: External stimuli response > temperature > cold response > ICE-CBF cold acclimation transcriptional cascade

Genes assigned to this bin (1):
- LOC18051975 (transcription factor ICE1)
